# Fatty acid biosynthesis - Corynebacterium guangdongense
KEGG pathway cgf00061
Organism: Corynebacterium guangdongense (Prokaryotes > Bacteria > Actinomycetota > Corynebacterium)
Derived from the reference map by orthology, which does not show that the pathway is active here.
Class: Metabolism > Lipid metabolism

## Fatty acid biosynthesis, elongation (module M00083, complete in this genome)
Step 1: Acetyl-[acyl-carrier protein] + Malonyl-[acyl-carrier protein] => Acetoacetyl-[acp]. Acetyl-[acyl-carrier protein] + Malonyl-[acyl-carrier protein] <=> Acetoacetyl-[acp] + CO2 + Acyl-carrier protein (R04355, EC 2.3.1.-). Catalysed by fatty acid synthase, bacteria type: eryA (CGUA_01910).
Step 2: Acetoacetyl-[acp] <=> (3R)-3-Hydroxybutanoyl-[acyl-carrier protein]. (3R)-3-Hydroxybutanoyl-[acyl-carrier protein] + NADP+ <=> Acetoacetyl-[acp] + NADPH + H+ (R04533, EC 1.1.1.100, 2.3.1.-). Catalysed by 3-oxoacyl-[acyl-carrier protein] reductase: ped (CGUA_03165), fabG7 (CGUA_08265); fatty acid synthase, bacteria type: eryA.
Step 3: (3R)-3-Hydroxybutanoyl-[acyl-carrier protein] <=> But-2-enoyl-[acyl-carrier protein]. (3R)-3-Hydroxybutanoyl-[acyl-carrier protein] <=> But-2-enoyl-[acyl-carrier protein] + H2O (R04428, EC 2.3.1.-). Catalysed by fatty acid synthase, bacteria type: eryA.
Step 4: But-2-enoyl-[acyl-carrier protein] <=> Butyryl-[acp]. Butyryl-[acp] + NAD+ <=> But-2-enoyl-[acyl-carrier protein] + NADH + H+ (R04429, EC 2.3.1.-). Catalysed by fatty acid synthase, bacteria type: eryA.
Step 5: Butyryl-[acp] + Malonyl-[acyl-carrier protein] => 3-Oxohexanoyl-[acp]. Butyryl-[acp] + Malonyl-[acyl-carrier protein] <=> 3-Oxohexanoyl-[acp] + CO2 + Acyl-carrier protein (R04952, EC 2.3.1.-). Catalysed by fatty acid synthase, bacteria type: eryA.
Step 6: 3-Oxohexanoyl-[acp] <=> (3R)-3-Hydroxyhexanoyl-[acyl-carrier protein]. (3R)-3-Hydroxyhexanoyl-[acyl-carrier protein] + NADP+ <=> 3-Oxohexanoyl-[acp] + NADPH + H+ (R04953, EC 1.1.1.100, 2.3.1.-). Catalysed by 3-oxoacyl-[acyl-carrier protein] reductase: ped, fabG7; fatty acid synthase, bacteria type: eryA.
Step 7: (3R)-3-Hydroxyhexanoyl-[acyl-carrier protein] <=> trans-Hex-2-enoyl-[acp]. (3R)-3-Hydroxyhexanoyl-[acyl-carrier protein] <=> trans-Hex-2-enoyl-[acp] + H2O (R04954, EC 2.3.1.-). Catalysed by fatty acid synthase, bacteria type: eryA.
Step 8: trans-Hex-2-enoyl-[acp] <=> Hexanoyl-[acp]. Hexanoyl-[acp] + NAD+ <=> trans-Hex-2-enoyl-[acp] + NADH + H+ (R04955, EC 2.3.1.-). Catalysed by fatty acid synthase, bacteria type: eryA.
Step 9: Hexanoyl-[acp] + Malonyl-[acyl-carrier protein] => 3-Oxooctanoyl-[acp]. Hexanoyl-[acp] + Malonyl-[acyl-carrier protein] <=> 3-Oxooctanoyl-[acp] + CO2 + Acyl-carrier protein (R04957, EC 2.3.1.-). Catalysed by fatty acid synthase, bacteria type: eryA.
Step 10: 3-Oxooctanoyl-[acp] <=> (3R)-3-Hydroxyoctanoyl-[acyl-carrier protein]. (3R)-3-Hydroxyoctanoyl-[acyl-carrier protein] + NADP+ <=> 3-Oxooctanoyl-[acp] + NADPH + H+ (R04536, EC 1.1.1.100, 2.3.1.-). Catalysed by 3-oxoacyl-[acyl-carrier protein] reductase: ped, fabG7; fatty acid synthase, bacteria type: eryA.
Step 11: (3R)-3-Hydroxyoctanoyl-[acyl-carrier protein] <=> trans-Oct-2-enoyl-[acp]. (3R)-3-Hydroxyoctanoyl-[acyl-carrier protein] <=> trans-Oct-2-enoyl-[acp] + H2O (R04537, EC 2.3.1.-). Catalysed by fatty acid synthase, bacteria type: eryA.
Step 12: trans-Oct-2-enoyl-[acp] <=> Octanoyl-[acp]. Octanoyl-[acp] + NAD+ <=> trans-Oct-2-enoyl-[acp] + NADH + H+ (R04958, EC 2.3.1.-). Catalysed by fatty acid synthase, bacteria type: eryA.
Step 13: Octanoyl-[acp] + Malonyl-[acyl-carrier protein] => 3-Oxodecanoyl-[acp]. Octanoyl-[acp] + Malonyl-[acyl-carrier protein] <=> 3-Oxodecanoyl-[acp] + CO2 + Acyl-carrier protein (R04960, EC 2.3.1.-). Catalysed by fatty acid synthase, bacteria type: eryA.
Step 14: 3-Oxodecanoyl-[acp] <=> (3R)-3-Hydroxydecanoyl-[acyl-carrier protein]. (3R)-3-Hydroxydecanoyl-[acyl-carrier protein] + NADP+ <=> 3-Oxodecanoyl-[acp] + NADPH (R04534, EC 1.1.1.100, 2.3.1.-). Catalysed by 3-oxoacyl-[acyl-carrier protein] reductase: ped, fabG7; fatty acid synthase, bacteria type: eryA.
Step 15: (3R)-3-Hydroxydecanoyl-[acyl-carrier protein] <=> trans-Dec-2-enoyl-[acp]. (3R)-3-Hydroxydecanoyl-[acyl-carrier protein] <=> trans-Dec-2-enoyl-[acp] + H2O (R04535, EC 2.3.1.-). Catalysed by fatty acid synthase, bacteria type: eryA.
Step 16: trans-Dec-2-enoyl-[acp] <=> Decanoyl-[acp]. Decanoyl-[acp] + NAD+ <=> trans-Dec-2-enoyl-[acp] + NADH + H+ (R04961, EC 2.3.1.-). Catalysed by fatty acid synthase, bacteria type: eryA.
Step 17: Decanoyl-[acp] + Malonyl-[acyl-carrier protein] => 3-Oxododecanoyl-[acp]. Decanoyl-[acp] + Malonyl-[acyl-carrier protein] <=> 3-Oxododecanoyl-[acp] + CO2 + Acyl-carrier protein (R04963, EC 2.3.1.-). Catalysed by fatty acid synthase, bacteria type: eryA.
Step 18: 3-Oxododecanoyl-[acp] <=> (3R)-3-Hydroxydodecanoyl-[acyl-carrier protein]. (3R)-3-Hydroxydodecanoyl-[acyl-carrier protein] + NADP+ <=> 3-Oxododecanoyl-[acp] + NADPH + H+ (R04964, EC 1.1.1.100, 2.3.1.-). Catalysed by 3-oxoacyl-[acyl-carrier protein] reductase: ped, fabG7; fatty acid synthase, bacteria type: eryA.
Step 19: (3R)-3-Hydroxydodecanoyl-[acyl-carrier protein] <=> trans-Dodec-2-enoyl-[acp]. (3R)-3-Hydroxydodecanoyl-[acyl-carrier protein] <=> trans-Dodec-2-enoyl-[acp] + H2O (R04965, EC 2.3.1.-). Catalysed by fatty acid synthase, bacteria type: eryA.
Step 20: trans-Dodec-2-enoyl-[acp] <=> Dodecanoyl-[acyl-carrier protein]. Dodecanoyl-[acyl-carrier protein] + NAD+ <=> trans-Dodec-2-enoyl-[acp] + NADH + H+ (R04724, EC 2.3.1.-). Catalysed by fatty acid synthase, bacteria type: eryA.
Step 21: Dodecanoyl-[acyl-carrier protein] + Malonyl-[acyl-carrier protein] => 3-Oxotetradecanoyl-[acp]. Dodecanoyl-[acyl-carrier protein] + Malonyl-[acyl-carrier protein] <=> 3-Oxotetradecanoyl-[acp] + CO2 + Acyl-carrier protein (R04726, EC 2.3.1.-). Catalysed by fatty acid synthase, bacteria type: eryA.
Step 22: 3-Oxotetradecanoyl-[acp] <=> (3R)-3-Hydroxytetradecanoyl-[acyl-carrier protein]. (3R)-3-Hydroxytetradecanoyl-[acyl-carrier protein] + NADP+ <=> 3-Oxotetradecanoyl-[acp] + NADPH + H+ (R04566, EC 1.1.1.100, 2.3.1.-). Catalysed by 3-oxoacyl-[acyl-carrier protein] reductase: ped, fabG7; fatty acid synthase, bacteria type: eryA.
Step 23: (3R)-3-Hydroxytetradecanoyl-[acyl-carrier protein] <=> trans-Tetradec-2-enoyl-[acp]. (3R)-3-Hydroxytetradecanoyl-[acyl-carrier protein] <=> trans-Tetradec-2-enoyl-[acp] + H2O (R04568, EC 2.3.1.-). Catalysed by fatty acid synthase, bacteria type: eryA.
Step 24: trans-Tetradec-2-enoyl-[acp] <=> Tetradecanoyl-[acp]. Tetradecanoyl-[acp] + NAD+ <=> trans-Tetradec-2-enoyl-[acp] + NADH + H+ (R04966, EC 2.3.1.-). Catalysed by fatty acid synthase, bacteria type: eryA.
Step 25: Tetradecanoyl-[acp] + Malonyl-[acyl-carrier protein] => 3-Oxohexadecanoyl-[acp]. Tetradecanoyl-[acp] + Malonyl-[acyl-carrier protein] <=> 3-Oxohexadecanoyl-[acp] + CO2 + Acyl-carrier protein (R04968, EC 2.3.1.-). Catalysed by fatty acid synthase, bacteria type: eryA.
Step 26: 3-Oxohexadecanoyl-[acp] <=> (3R)-3-Hydroxypalmitoyl-[acyl-carrier protein]. (3R)-3-Hydroxypalmitoyl-[acyl-carrier protein] + NADP+ <=> 3-Oxohexadecanoyl-[acp] + NADPH + H+ (R04543, EC 1.1.1.100, 2.3.1.-). Catalysed by 3-oxoacyl-[acyl-carrier protein] reductase: ped, fabG7; fatty acid synthase, bacteria type: eryA.
Step 27: (3R)-3-Hydroxypalmitoyl-[acyl-carrier protein] <=> trans-Hexadec-2-enoyl-[acp]. (3R)-3-Hydroxypalmitoyl-[acyl-carrier protein] <=> trans-Hexadec-2-enoyl-[acp] + H2O (R04544, EC 2.3.1.-). Catalysed by fatty acid synthase, bacteria type: eryA.
Step 28: trans-Hexadec-2-enoyl-[acp] <=> Hexadecanoyl-[acp]. Hexadecanoyl-[acp] + NAD+ <=> trans-Hexadec-2-enoyl-[acp] + NADH + H+ (R04969, EC 2.3.1.-). Catalysed by fatty acid synthase, bacteria type: eryA.

## Fatty acid biosynthesis, initiation (module M00082, partly present)
Step 1: Acetyl-CoA <=> Malonyl-CoA. ATP + Acetyl-CoA + HCO3- <=> ADP + Orthophosphate + Malonyl-CoA (R00742, EC 6.4.1.2). Catalysed by acetyl-CoA/propionyl-CoA/long-chain acyl-CoA carboxylase, biotin carboxylase, biotin carboxyl carrier protein: accA1 (CGUA_03205).
Step 2: Malonyl-CoA => Malonyl-[acyl-carrier protein]. Malonyl-CoA + Acyl-carrier protein <=> CoA + Malonyl-[acyl-carrier protein] (R01626, EC 2.3.1.-). Catalysed by fatty acid synthase, bacteria type: eryA.
Step 3: From the substrate of step 1: Acetyl-CoA => Acetyl-[acyl-carrier protein]. Acetyl-CoA + Acyl-carrier protein <=> CoA + Acetyl-[acyl-carrier protein] (R01624, EC 2.3.1.-). Catalysed by fatty acid synthase, bacteria type: eryA.
Step 4: Acetyl-[acyl-carrier protein] + Malonyl-[acyl-carrier protein] => Acetoacetyl-[acp]. Reaction R04355 (eryA), as in step 1 of module M00083.

## Further reactions
- Hexadecanoic acid => Palmitoyl-CoA. ATP + Hexadecanoic acid + CoA <=> AMP + Palmitoyl-CoA + Diphosphate (R01280, EC 6.2.1.3). Catalysed by long-chain-fatty-acid---CoA ligase: fadD (CGUA_01945), CGUA_09925.
- 3-Oxoacyl-[acyl-carrier protein] <=> (3R)-3-Hydroxyacyl-[acyl-carrier protein]. (3R)-3-Hydroxyacyl-[acyl-carrier protein] + NADP+ <=> 3-Oxoacyl-[acyl-carrier protein] + NADPH + H+ (R02767, EC 1.1.1.100). Catalysed by 3-oxoacyl-[acyl-carrier protein] reductase: ped, fabG7.
- Hexadecanoyl-[acp] + Malonyl-[acyl-carrier protein] => 3-Oxostearoyl-[acp]. Hexadecanoyl-[acp] + Malonyl-[acyl-carrier protein] <=> 3-Oxostearoyl-[acp] + Acyl-carrier protein + CO2 (R07762, EC 2.3.1.-). Catalysed by fatty acid synthase, bacteria type: eryA.
- 3-Oxostearoyl-[acp] <=> (3R)-3-Hydroxyoctadecanoyl-[acyl-carrier protein]. 3-Oxostearoyl-[acp] + NADPH + H+ <=> (3R)-3-Hydroxyoctadecanoyl-[acyl-carrier protein] + NADP+ (R07763, EC 1.1.1.100, 2.3.1.-). Catalysed by 3-oxoacyl-[acyl-carrier protein] reductase: ped, fabG7; fatty acid synthase, bacteria type: eryA.
- (3R)-3-Hydroxyoctadecanoyl-[acyl-carrier protein] <=> (2E)-Octadecenoyl-[acp]. (3R)-3-Hydroxyoctadecanoyl-[acyl-carrier protein] <=> (2E)-Octadecenoyl-[acp] + H2O (R07764, EC 2.3.1.-). Catalysed by fatty acid synthase, bacteria type: eryA.
- (2E)-Octadecenoyl-[acp] <=> Octadecanoyl-[acyl-carrier protein]. (2E)-Octadecenoyl-[acp] + NADH + H+ <=> Octadecanoyl-[acyl-carrier protein] + NAD+ (R07765, EC 2.3.1.-). Catalysed by fatty acid synthase, bacteria type: eryA.
- Hexadecanoyl-[acp] => Palmitoyl-CoA. Hexadecanoyl-[acp] + CoA <=> Palmitoyl-CoA + Acyl-carrier protein (R10700, EC 2.3.1.-). Catalysed by fatty acid synthase, bacteria type: eryA.
- Long-chain fatty acid => Long-chain acyl-CoA. ATP + Long-chain fatty acid + CoA <=> AMP + Diphosphate + Long-chain acyl-CoA (R00390, EC 6.2.1.3). Catalysed by long-chain-fatty-acid---CoA ligase: fadD, CGUA_09925.
- Malonyl-CoA + Acetyl-CoA => Long-chain acyl-CoA. Acetyl-CoA + n Malonyl-CoA + n NADPH + n NADH + 2n H+ <=> Long-chain acyl-CoA + n CoA + n CO2 + n NADP+ + n NAD+ + n H2O (R12328, EC 2.3.1.-). Catalysed by fatty acid synthase, bacteria type: eryA.

## Other genes on the map
- acpM (CGUA_09285): Meromycolate extension acyl carrier protein [K02078]

## Modules complete in this genome
- beta-Oxidation, acyl-CoA synthesis (M00086)
- Fatty acid biosynthesis, elongation (M00083)
